Organism: Panicum hallii
Source: MapMan bin assignment (PLAZA 5.0)

Genes assigned to this bin (1):
- Pahal.5G110700

MapMan bin: Protein modification > phosphorylation > TKL protein kinase superfamily > receptor-like protein kinase (RLCK-II)
Identifier: 18.4.1.33
Parent bin: Protein modification > phosphorylation > TKL protein kinase superfamily
